S-adenosyl-L-methionine salvage I in Minicystis rosea
Subsystem of Minicystis-rosea (paromita98/RECONSTRUCTION-OF-GENOME-SCALE-METABOLIC-MODEL), a genome-scale metabolic model of Minicystis rosea. It holds 4 reactions and 2 genes.

reaction | equation | compartment | EC | gene rule | PMID
rxn03052_c0: 5-Methyltetrahydropteroyltri-L-glutamate:L-homocysteine S-methyltransferase | Homocysteine + 5-Methyltetrahydropteroyltri-L-glutamate -> L-Methionine + Tetrahydropteroyltri-L-glutamate | cytosol | 2.1.1.14 | - | -
rxn00126_c0: ATP:L-methionine S-adenosyltransferase | H2O + ATP + L-Methionine -> H+ + Phosphate + PPi + S-Adenosyl-L-methionine | cytosol | 2.5.1.6, 2.4.2.13 | NZ_CP016211_1_12247096_12248247 | -
rxn16206_c0: 5-methyltetrahydropteroyltri-L-glutamate:L-selenohomocysteine Se-methyltransferase | 5-Methyltetrahydropteroyltri-L-glutamate + Selenohomocysteine <-> Tetrahydropteroyltri-L-glutamate + Selenomethionine | cytosol | 2.1.1.13 | NZ_CP016211_1_8143512_8147219 | -
rxn03264_c0: ATP:L-selenomethione S-adenosyltransferase | H2O + ATP + Selenomethionine -> H+ + Phosphate + PPi + Se-Adenosylselenomethionine | cytosol | 2.5.1.6, 2.4.2.13 | NZ_CP016211_1_12247096_12248247 | -